sphingolipid biosynthesis (plants) in Penicillium digitatum
Subsystem of Pdigitatum (Penicillium-GEMs), a genome-scale metabolic model of Penicillium digitatum. It holds 4 reactions and 5 genes.
The model file names no subsystems; reactions are grouped by the subsystem or pathway that their identifiers have in BiGG, VMH, KEGG or MetaCyc, so a group may be only a fragment of its pathway.

1. no name ENZRXN-17659 (RXN-11341)
   2 H+ + 2 a ferrocytochrome b5 + a D-glucosyl-N-acylsphinganine + oxygen => 2 H2O + a D-glucosyl-N-acylsphingosine + 2 a ferricytochrome b5  (CCO-CYTOSOL)
   Genes: 750

2. no name ENZRXN3O-1438 (SERINE-C-PALMITOYLTRANSFERASE-RXN)
   H+ + palmitoyl-CoA + L-serine => CoA + 3-dehydrosphinganine + CO2  (CCO-CYTOSOL)
   Genes: (7749) and (6903)

3. no name ENZRXN-19561 (3-DEHYDROSPHINGANINE-REDUCTASE-RXN)
   H+ + NADPH + 3-dehydrosphinganine => NADP+ + D-erythro-sphinganine  (CCO-CYTOSOL)
   Genes: 540

4. dihydrospingosine C-4 hydroxylase (RXN3O-1380)
   2 H+ + oxygen + 2 a ferrocytochrome b5 + D-erythro-sphinganine => H2O + 2 a ferricytochrome b5 + phytosphingosine  (CCO-CYTOSOL)
   Genes: 7305